29908.t000056 targets
Ricinus communis, PlantRegMap

Method: promoter scan with the factor's binding motif, no further support

Genes with the motif in their promoter (1240):
27384.t000002, 27386.t000004, 27403.t000001, 27409.t000002, 27431.t000008, 27431.t000011, 27434.t000002, 27438.t000002, 27442.t000001, 27444.t000001, 27444.t000003, 27444.t000004, 27451.t000012, 27462.t000001, 27462.t000002, 27471.t000020, 27472.t000015, 27472.t000022, 27473.t000001, 27475.t000001, 27481.t000005, 27490.t000001, 27490.t000002, 27495.t000001, 27497.t000002,
27504.t000028, 27518.t000007, 27524.t000018, 27527.t000001, 27530.t000005, 27530.t000006, 27530.t000007, 27556.t000002, 27556.t000003, 27556.t000004, 27567.t000003, 27567.t000004, 27581.t000002, 27586.t000002, 27588.t000002, 27595.t000001, 27605.t000002, 27605.t000003, 27608.t000002, 27629.t000001, 27630.t000001, 27645.t000004, 27653.t000001, 27654.t000001, 27668.t000001,
27668.t000002, 27668.t000003, 27672.t000001, 27672.t000002, 27672.t000003, 27672.t000004, 27674.t000001, 27674.t000002, 27675.t000003, 27708.t000001, 27709.t000003, 27717.t000002, 27719.t000003, 27798.t000003, 27810.t000024, 27810.t000026, 27810.t000028, 27812.t000001, 27839.t000002, 27859.t000003, 27880.t000004, 27894.t000028, 27915.t000002, 27923.t000002, 27923.t000003,
27924.t000002, 27924.t000003, 27934.t000004, 27935.t000001, 27935.t000002, 27958.t000002, 27960.t000001, 27964.t000019, 27983.t000002, 27983.t000003, 27983.t000006, 27985.t000029, 28003.t000001, 28003.t000002, 28020.t000002, 28043.t000002, 28065.t000001, 28065.t000006, 28072.t000001, 28072.t000002, 28073.t000003, 28153.t000002, 28153.t000005, 28155.t000002, 28155.t000003,
28180.t000017, 28201.t000001, 28201.t000002, 28224.t000001, 28226.t000028, 28231.t000001, 28313.t000001, 28323.t000002, 28325.t000001, 28334.t000001, 28368.t000002, 28373.t000003, 28373.t000004, 28403.t000001, 28403.t000003, 28414.t000001, 28422.t000003, 28435.t000001, 28435.t000002, 28466.t000001, 28489.t000003, 28493.t000002, 28506.t000004, 28532.t000002, 28543.t000012,
28545.t000002, 28550.t000002, 28554.t000004, 28555.t000001, 28555.t000002, 28577.t000003, 28596.t000001, 28596.t000002, 28613.t000006, 28629.t000025, 28633.t000001, 28662.t000002, 28675.t000003, 28702.t000002, 28726.t000001, 28738.t000005, 28751.t000001, 28756.t000001, 28756.t000003, 28756.t000004, 28767.t000001, 28768.t000002, 28791.t000001, 28791.t000002, 28796.t000002,
28812.t000003, 28851.t000001, 28858.t000001, 28858.t000003, 28859.t000003, 28872.t000013, 28872.t000014, 28872.t000015, 28901.t000001, 28901.t000004, 28943.t000001, 28944.t000002, 28944.t000004, 28946.t000003, 28959.t000005, 28961.t000001, 28961.t000002, 28961.t000003, 28964.t000002, 28964.t000003, 28967.t000001, 28992.t000002, 28998.t000002, 29004.t000002, 29017.t000002,
29017.t000003, 29018.t000001, 29029.t000003, 29031.t000002, 29031.t000003, 29031.t000005, 29031.t000006, 29033.t000001, 29033.t000002, 29033.t000003, 29071.t000001, 29071.t000002, 29087.t000001, 29087.t000002, 29100.t000003, 29100.t000005, 29100.t000006, 29100.t000007, 29100.t000008, 29124.t000001, 29126.t000003, 29129.t000001, 29129.t000002, 29138.t000001, 29164.t000001,
29171.t000007, 29176.t000007, 29180.t000001, 29196.t000002, 29207.t000001, 29232.t000001, 29232.t000002, 29232.t000003, 29238.t000002, 29271.t000003, 29279.t000007, 29299.t000001, 29315.t000003, 29328.t000001, 29333.t000072, 29351.t000002, 29351.t000003, 29385.t000001, 29385.t000002, 29385.t000003, 29402.t000001, 29402.t000002, 29428.t000017, 29475.t000009, 29585.t000027,
29598.t000007, 29599.t000007, 29607.t000005, 29607.t000006, 29612.t000001, 29629.t000054, 29630.t000033, 29634.t000075, 29636.t000008, 29638.t000018, 29647.t000008, 29647.t000026, 29648.t000049, 29648.t000089, 29653.t000010, 29660.t000010, 29669.t000012, 29673.t000044, 29680.t000005, 29688.t000003, 29692.t000026, 29718.t000003, 29726.t000036, 29728.t000029, 29736.t000061,
29736.t000097, 29739.t000041, 29739.t000054, 29739.t000197, 29751.t000124, 29756.t000001, 29758.t000015, 29768.t000001, 29794.t000083, 29794.t000103, 29794.t000182, 29815.t000006, 29820.t000008, 29820.t000014, 29825.t000007, 29827.t000141, 29830.t000067, 29838.t000023, 29841.t000080, 29841.t000120, 29842.t000014, 29842.t000057, 29842.t000079, 29842.t000123, 29844.t000026,
29844.t000190, 29848.t000063, 29848.t000166, 29848.t000180, 29848.t000199, 29851.t000123, 29869.t000024, 29873.t000008, 29889.t000045, 29889.t000054, 29889.t000079, 29889.t000176, 29895.t000006, 29900.t000019, 29900.t000080, 29901.t000007, 29901.t000019, 29904.t000003, 29904.t000034, 29904.t000066, 29907.t000008, 29908.t000230, 29908.t000272, 29912.t000166, 29912.t000177,
29912.t000184, 29914.t000003, 29916.t000006, 29917.t000065, 29921.t000001, 29923.t000031, 29929.t000023, 29929.t000119, 29929.t000161, 29929.t000241, 29929.t000298, 29931.t000003, 29938.t000028, 29940.t000004, 29943.t000024, 29953.t000006, 29955.t000023, 29970.t000042, 29970.t000046, 29977.t000013, 29983.t000012, 29983.t000058, 29983.t000163, 29990.t000017, 29991.t000014,
29994.t000017, 29999.t000008, 30014.t000007, 30024.t000032, 30024.t000049, 30032.t000018, 30042.t000012, 30045.t000024, 30045.t000025, 30055.t000055, 30057.t000002, 30060.t000013, 30063.t000018, 30068.t000042, 30072.t000054, 30073.t000038, 30074.t000059, 30076.t000066, 30078.t000056, 30111.t000019, 30125.t000011, 30128.t000048, 30128.t000302, 30128.t000350, 30131.t000236,
30131.t000279, 30136.t000044, 30147.t000048, 30147.t000051, 30147.t000209, 30147.t000313, 30147.t000329, 30147.t000421, 30147.t000692, 30147.t000701, 30147.t000743, 30148.t000069, 30152.t000055, 30157.t000007, 30169.t000085, 30169.t000187, 30169.t000271, 30169.t000322, 30169.t000384, 30169.t000396, 30170.t000099, 30170.t000135, 30170.t000214, 30170.t000226, 30170.t000235,
30170.t000261, 30170.t000320, 30170.t000351, 30170.t000382, 30170.t000453, 30170.t000463, 30170.t000597, 30170.t000651, 30170.t000661, 30170.t000679, 30171.t000020, 30174.t000034, 30174.t000068, 30174.t000121, 30174.t000193, 30174.t000218, 30174.t000249, 30174.t000309, 30174.t000328, 30174.t000523, 30183.t000002, 30183.t000031, 30184.t000021, 30190.t000088, 30190.t000122,
30190.t000182, 30190.t000203, 30190.t000525, 30198.t000036, 30251.t000001, 30256.t000002, 30265.t000002, 30267.t000001, 30274.t000001, 30278.t000001, 30284.t000001, 30301.t000001, 30301.t000002, 30310.t000002, 30313.t000001, 30332.t000003, 30347.t000002, 30367.t000001, 30377.t000001, 30383.t000001, 30394.t000001, 30421.t000001, 30421.t000002, 30429.t000001, 30444.t000002,
30445.t000001, 30445.t000002, 30450.t000001, 30452.t000001, 30459.t000001, 30463.t000001, 30476.t000001, 30491.t000001, 30493.t000003, 30500.t000002, 30541.t000001, 30544.t000001, 30558.t000001, 30575.t000001, 30589.t000002, 30597.t000001, 30597.t000003, 30598.t000001, 30598.t000002, 30613.t000001, 30616.t000001, 30633.t000002, 30634.t000001, 30634.t000003, 30645.t000001,
30658.t000002, 30663.t000001, 30671.t000001, 30682.t000001, 30682.t000002, 30685.t000002, 30687.t000001, 30689.t000001, 30694.t000001, 30699.t000001, 30712.t000001, 30712.t000002, 30713.t000001, 30725.t000001, 30730.t000001, 30733.t000001, 30733.t000002, 30739.t000001, 30756.t000001, 30766.t000001, 30773.t000002, 30776.t000001, 30779.t000001, 30779.t000002, 30786.t000001,
30804.t000001, 30821.t000001, 30821.t000002, 30827.t000001, 30844.t000002, 30845.t000002, 30853.t000001, 30863.t000002, 30868.t000002, 30880.t000001, 30889.t000001, 30903.t000001, 30903.t000002, 30912.t000002, 30929.t000001, 30935.t000002, 30938.t000001, 30962.t000001, 30969.t000001, 30986.t000001, 30998.t000002, 31009.t000002, 31012.t000001, 31015.t000001, 31026.t000002,
31028.t000001, 31036.t000001, 31052.t000001, 31055.t000001, 31058.t000001, 31058.t000002, 31063.t000001, 31063.t000002, 31073.t000001, 31077.t000002, 31089.t000001, 31089.t000002, 31090.t000001, 31099.t000001, 31101.t000001, 31102.t000002, 31102.t000003, 31120.t000002, 31129.t000001, 31138.t000001, 31143.t000001, 31160.t000001, 31181.t000001, 31181.t000002, 31192.t000001,
31193.t000001, 31218.t000001, 31230.t000001, 31268.t000001, 31270.t000001, 31270.t000003, 31273.t000001, 31273.t000002, 31278.t000001, 31279.t000001, 31279.t000002, 31286.t000001, 31315.t000001, 31343.t000001, 31343.t000002, 31358.t000002, 31360.t000001, 31375.t000001, 31388.t000001, 31409.t000002, 31419.t000001, 31422.t000001, 31422.t000002, 31432.t000001, 31435.t000001,
31437.t000001, 31440.t000001, 31443.t000001, 31457.t000001, 31459.t000001, 31469.t000001, 31471.t000001, 31471.t000002, 31475.t000001, 31475.t000002, 31513.t000001, 31556.t000001, 31563.t000002, 31564.t000001, 31564.t000002, 31603.t000001, 31608.t000001, 31608.t000002, 31632.t000001, 31641.t000001, 31711.t000001, 31720.t000001, 31725.t000001, 31730.t000001, 31730.t000002,
31730.t000003, 31743.t000002, 31773.t000001, 31773.t000002, 31778.t000001, 31795.t000002, 31818.t000001, 31843.t000001, 31867.t000001, 31870.t000001, 31902.t000001, 31926.t000002, 31936.t000001, 31965.t000002, 31973.t000002, 31976.t000001, 32002.t000001, 32012.t000001, 32026.t000002, 32027.t000001, 32027.t000002, 32031.t000001, 32140.t000001, 32143.t000001, 32151.t000001,
32152.t000001, 32152.t000003, 32226.t000002, 32236.t000001, 32237.t000002, 32252.t000001, 32262.t000001, 32265.t000001, 32276.t000002, 32284.t000001, 32299.t000001, 32300.t000001, 32308.t000001, 32319.t000001, 32353.t000003, 32354.t000001, 32382.t000002, 32382.t000004, 32401.t000001, 32401.t000002, 32408.t000001, 32414.t000002, 32463.t000001, 32463.t000002, 32463.t000003,
32463.t000004, 32479.t000001, 32507.t000001, 32509.t000001, 32531.t000001, 32539.t000001, 32556.t000001, 32564.t000002, 32598.t000001, 32603.t000001, 32622.t000001, 32625.t000001, 32642.t000001, 32649.t000001, 32649.t000002, 32665.t000001, 32670.t000001, 32679.t000001, 32706.t000001, 32742.t000002, 32761.t000001, 32769.t000002, 32775.t000002, 32791.t000001, 32802.t000001,
32804.t000001, 32810.t000001, 32815.t000002, 32821.t000001, 32823.t000001, 32859.t000002, 32866.t000001, 32867.t000001, 32870.t000002, 32887.t000001, 32909.t000001, 32909.t000002, 32965.t000002, 32970.t000002, 32978.t000001, 32984.t000001, 32999.t000001, 32999.t000003, 33005.t000001, 33010.t000002, 33012.t000001, 33018.t000001, 33029.t000001, 33031.t000002, 33036.t000001,
33053.t000001, 33060.t000001, 33080.t000001, 33092.t000001, 33098.t000001, 33100.t000001, 33108.t000001, 33128.t000002, 33134.t000001, 33161.t000002, 33188.t000001, 33202.t000001, 33220.t000001, 33256.t000001, 33259.t000001, 33267.t000001, 33309.t000002, 33309.t000003, 33357.t000001, 33367.t000001, 33376.t000001, 33386.t000001, 33412.t000001, 33412.t000002, 33420.t000001,
33429.t000002, 33446.t000001, 33454.t000001, 33454.t000002, 33458.t000001, 33458.t000002, 33463.t000001, 33463.t000002, 33464.t000001, 33468.t000001, 33474.t000001, 33496.t000002, 33499.t000001, 33507.t000001, 33521.t000002, 33526.t000002, 33527.t000001, 33537.t000001, 33566.t000001, 33566.t000002, 33566.t000003, 33569.t000001, 33569.t000002, 33584.t000002, 33589.t000001,
33620.t000001, 33620.t000002, 33623.t000001, 33625.t000002, 33645.t000001, 33672.t000001, 33674.t000001, 33761.t000002, 33806.t000001, 33823.t000001, 33823.t000002, 33826.t000001, 33828.t000002, 33832.t000001, 33847.t000002, 33863.t000001, 33875.t000001, 33878.t000001, 33901.t000001, 33925.t000001, 33938.t000001, 33943.t000001, 33960.t000002, 33974.t000001, 33974.t000002,
33982.t000001, 33983.t000001, 33987.t000001, 34009.t000003, 34120.t000001, 34120.t000002, 34127.t000001, 34132.t000002, 34145.t000001, 34163.t000001, 34163.t000002, 34166.t000002, 34172.t000002, 34172.t000003, 34222.t000001, 34234.t000001, 34236.t000002, 34254.t000002, 34254.t000003, 34259.t000002, 34299.t000001, 34340.t000001, 34340.t000002, 34343.t000001, 34356.t000001,
34382.t000002, 34387.t000001, 34387.t000002, 34388.t000001, 34404.t000001, 34416.t000001, 34416.t000002, 34419.t000002, 34424.t000002, 34462.t000001, 34462.t000002, 34473.t000001, 34495.t000001, 34515.t000001, 34518.t000001, 34522.t000003, 34529.t000001, 34529.t000002, 34550.t000002, 34554.t000001, 34595.t000001, 34605.t000001, 34609.t000003, 34620.t000001, 34627.t000003,
34637.t000002, 34637.t000003, 34650.t000001, 34714.t000002, 34719.t000001, 34730.t000001, 34735.t000001, 34735.t000002, 34735.t000004, 34741.t000001, 34741.t000002, 34756.t000001, 34763.t000001, 34806.t000001, 34806.t000002, 34818.t000001, 34832.t000002, 34837.t000002, 34857.t000002, 34894.t000001, 34894.t000002, 34898.t000001, 34900.t000002, 34916.t000001, 34919.t000001,
34919.t000002, 34920.t000001, 34926.t000001, 34930.t000001, 34930.t000002, 34973.t000002, 34973.t000003, 34985.t000002, 34987.t000001, 34987.t000002, 34987.t000003, 35002.t000002, 35005.t000001, 35013.t000002, 35014.t000001, 35045.t000001, 35073.t000001, 35088.t000002, 35094.t000001, 35096.t000001, 35107.t000001, 35107.t000002, 35108.t000001, 35174.t000002, 35197.t000001,
35212.t000001, 35212.t000002, 35256.t000001, 35272.t000001, 35272.t000002, 35285.t000001, 35289.t000002, 35318.t000002, 35386.t000001, 35392.t000001, 35395.t000002, 35404.t000001, 35429.t000001, 35434.t000001, 35462.t000001, 35462.t000002, 35486.t000003, 35486.t000004, 35492.t000002, 35498.t000002, 35566.t000001, 35645.t000001, 35658.t000001, 35681.t000001, 35681.t000002,
35692.t000001, 35730.t000001, 35734.t000001, 35746.t000002, 35792.t000002, 35793.t000001, 35800.t000001, 35800.t000002, 35848.t000001, 35859.t000001, 35868.t000002, 35885.t000002, 35908.t000001, 35909.t000001, 35912.t000001, 35912.t000002, 35939.t000002, 35944.t000001, 35954.t000001, 35958.t000001, 35992.t000001, 36009.t000001, 36016.t000001, 36028.t000001, 36028.t000002,
36046.t000001, 36055.t000001, 36084.t000001, 36096.t000002, 36097.t000002, 36098.t000001, 36118.t000001, 36138.t000001, 36163.t000001, 36227.t000001, 36320.t000002, 36472.t000001, 36607.t000001, 36831.t000001, 36924.t000001, 36940.t000001, 36940.t000002, 36942.t000001, 36989.t000001, 37151.t000001, 37151.t000002, 37151.t000003, 37444.t000002, 37478.t000001, 37564.t000001,
37564.t000002, 37585.t000001, 37595.t000001, 37640.t000001, 37684.t000001, 37689.t000001, 37768.t000001, 37768.t000002, 37773.t000001, 37835.t000001, 37836.t000001, 37864.t000002, 38030.t000001, 38207.t000001, 38306.t000001, 38390.t000002, 38404.t000001, 38404.t000002, 38468.t000001, 38677.t000001, 38850.t000001, 38855.t000001, 39047.t000001, 39047.t000002, 39094.t000001,
39284.t000001, 39420.t000001, 39448.t000001, 39562.t000001, 39567.t000001, 39614.t000001, 39802.t000001, 39821.t000001, 39835.t000005, 39934.t000002, 40142.t000002, 40249.t000001, 40282.t000001, 40586.t000001, 40640.t000001, 40698.t000001, 40709.t000001, 40709.t000002, 40751.t000001, 40922.t000001, 40997.t000002, 41090.t000001, 41255.t000001, 41369.t000001, 41490.t000001,
41498.t000001, 41527.t000001, 41716.t000002, 41732.t000001, 41777.t000001, 41777.t000002, 41782.t000001, 41802.t000002, 42033.t000001, 42364.t000001, 42365.t000001, 42431.t000001, 42494.t000002, 42682.t000001, 42789.t000001, 42865.t000001, 42964.t000001, 42993.t000004, 43144.t000002, 43215.t000001, 43325.t000001, 43325.t000002, 43328.t000001, 43345.t000001, 43408.t000001,
43409.t000001, 43526.t000001, 43571.t000001, 43638.t000001, 43739.t000001, 43877.t000001, 43953.t000001, 44003.t000001, 44054.t000001, 44054.t000002, 44139.t000001, 44295.t000001, 44295.t000002, 44342.t000001, 44451.t000001, 44546.t000002, 44599.t000001, 44613.t000001, 44638.t000001, 44638.t000002, 44638.t000003, 44650.t000002, 44738.t000001, 44742.t000002, 44773.t000002,
44776.t000001, 44777.t000002, 45087.t000001, 45228.t000001, 45371.t000001, 45439.t000001, 45552.t000001, 45703.t000001, 45878.t000001, 45896.t000001, 45925.t000001, 46035.t000001, 46073.t000001, 46083.t000001, 46106.t000001, 46263.t000001, 46283.t000001, 46351.t000001, 46385.t000001, 46385.t000002, 46385.t000003, 46650.t000001, 46754.t000001, 46755.t000001, 46781.t000001,
46834.t000001, 46860.t000001, 47132.t000001, 47221.t000001, 47324.t000001, 47378.t000001, 47401.t000001, 47581.t000001, 47630.t000001, 47690.t000001, 47724.t000002, 47909.t000001, 47913.t000001, 48030.t000001, 48142.t000001, 48215.t000002, 48309.t000001, 48361.t000002, 48636.t000001, 48642.t000001, 48769.t000001, 48817.t000002, 48823.t000001, 48992.t000002, 49085.t000001,
49142.t000001, 49530.t000001, 49530.t000002, 49854.t000001, 49854.t000002, 49854.t000003, 49961.t000001, 49994.t000001, 50011.t000001, 50119.t000001, 50131.t000001, 50131.t000002, 50272.t000001, 50272.t000002, 50352.t000002, 50428.t000001, 50435.t000001, 50464.t000001, 50514.t000001, 50522.t000001, 50675.t000002, 50731.t000001, 50731.t000002, 50827.t000001, 50833.t000001,
50853.t000001, 50857.t000001, 50873.t000002, 50997.t000002, 51012.t000001, 51078.t000001, 51111.t000001, 51111.t000002, 51143.t000002, 51201.t000001, 51233.t000001, 51430.t000002, 51467.t000001, 51468.t000002, 51502.t000001, 51585.t000001, 51636.t000002, 51711.t000001, 51711.t000002, 51711.t000003, 51713.t000001, 51722.t000001, 51797.t000001, 51811.t000001, 51811.t000002,
51815.t000001, 52098.t000001, 52102.t000001, 52297.t000001, 52297.t000002, 52584.t000001, 52703.t000001, 52703.t000002, 52734.t000001, 52755.t000001, 52770.t000001, 52783.t000002, 52869.t000001, 52913.t000001, 52947.t000001, 52963.t000002, 52978.t000001, 53118.t000001, 53212.t000001, 53363.t000001, 53535.t000001, 53572.t000001, 53641.t000001, 53810.t000001, 53869.t000002,
53907.t000001, 53916.t000002, 53916.t000003, 54049.t000001, 54080.t000001, 54100.t000001, 54100.t000002, 54171.t000001, 54346.t000001, 54390.t000001, 54425.t000002, 54900.t000001, 54921.t000001, 55024.t000001, 55084.t000001, 55175.t000001, 55201.t000002, 55233.t000001, 55459.t000002, 55486.t000002, 55556.t000002, 55621.t000002, 55742.t000001, 55775.t000001, 55879.t000001,
55879.t000002, 55994.t000001, 56038.t000001, 56315.t000001, 56395.t000001, 56401.t000001, 56517.t000001, 56525.t000002, 56611.t000002, 56629.t000001, 56747.t000002, 56774.t000001, 56848.t000001, 56853.t000002, 56893.t000001, 56893.t000002, 57121.t000001, 57127.t000001, 57265.t000001, 57280.t000001, 57300.t000001, 57362.t000001, 57381.t000001, 57390.t000002, 57417.t000001,
57442.t000001, 57447.t000001, 57574.t000003, 57653.t000001, 57681.t000001, 57794.t000002, 58163.t000001, 58174.t000001, 58327.t000002, 58479.t000001, 58580.t000001, 58580.t000002, 58671.t000002, 58784.t000001, 58868.t000001, 58888.t000001, 58916.t000002, 59109.t000001, 59334.t000002, 59520.t000001, 59552.t000001, 59592.t000001, 59661.t000001, 59722.t000001, 59748.t000001,
59773.t000001, 59806.t000001, 59806.t000002, 59831.t000001, 59859.t000001, 60098.t000001, 60170.t000001, 60294.t000003, 60381.t000001, 60394.t000001, 60395.t000001, 60395.t000002, 60465.t000001, 60495.t000001, 60532.t000001
